Organism: Mus musculus
Source: Rat Genome Database disease ontology annotations
Evidence codes: ISO sequence orthology

Genes annotated directly (1):
- Spin4 (spindlin family, member 4): ISO from OMIM

Disease: Lui-Jee-Baron syndrome
A generalized overgrowth disorder of prenatal onset characterized by extreme tall stature, enlarged liver and spleen, macrocephaly, dysmorphic features, and normal development. Hemizygous males are more severely affected than heterozygous females
Identifier: DOID:9009359
Synonyms: LJBS
Parent terms: is a Splenomegaly; is a Macrocephaly; is a Hepatomegaly; is a Growth Disorders
